# Porphyrin metabolism - Achromobacter mucicolens
KEGG pathway amui00860
Organism: Achromobacter mucicolens (Prokaryotes > Bacteria > Betaproteobacteria > Achromobacter)
The steps and any description are KEGG's general ones. This genome's genes are matched to them by orthology.
Only part of this genome's gene assignments is listed here.
Class: Metabolism > Metabolism of cofactors and vitamins

[Heme biosynthesis, plants and bacteria, glutamate => heme (module M00121, complete in this genome)]
1. L-Glutamate => L-Glutamyl-tRNA(Glu). tRNA(Glu) + L-Glutamate + ATP <=> L-Glutamyl-tRNA(Glu) + Diphosphate + AMP (R05578, EC 6.1.1.17). Catalysed by glutamyl-tRNA synthetase: gltX (PE062_26810).
2. L-Glutamyl-tRNA(Glu) => (S)-4-Amino-5-oxopentanoate. L-Glutamyl-tRNA(Glu) + NADPH + H+ <=> (S)-4-Amino-5-oxopentanoate + tRNA(Glu) + NADP+ (R04109, EC 1.2.1.70). Catalysed by glutamyl-tRNA reductase: hemA (PE062_21640).
3. (S)-4-Amino-5-oxopentanoate => 5-Aminolevulinate. 5-Aminolevulinate <=> (S)-4-Amino-5-oxopentanoate (R02272, EC 5.4.3.8). Catalysed by glutamate-1-semialdehyde 2,1-aminomutase: hemL (PE062_26570).
4. 5-Aminolevulinate => Porphobilinogen. 2 5-Aminolevulinate <=> Porphobilinogen + 2 H2O (R00036, EC 4.2.1.24). Catalysed by porphobilinogen synthase: hemB (PE062_23285).
5. Porphobilinogen => Hydroxymethylbilane. 4 Porphobilinogen + H2O <=> Hydroxymethylbilane + 4 Ammonia (R00084, EC 2.5.1.61). Catalysed by hydroxymethylbilane synthase: hemC (PE062_04475).
6. Hydroxymethylbilane => Uroporphyrinogen III. Hydroxymethylbilane <=> Uroporphyrinogen III + H2O (R03165, EC 4.2.1.75). Catalysed by uroporphyrinogen-III synthase: PE062_04480.
7. Uroporphyrinogen III => Coproporphyrinogen III. Uroporphyrinogen III <=> Coproporphyrinogen III + 4 CO2 (R03197, EC 4.1.1.37). Catalysed by uroporphyrinogen decarboxylase: hemE (PE062_25870).
8. Coproporphyrinogen III => Protoporphyrinogen IX. Coproporphyrinogen III + Oxygen <=> Protoporphyrinogen IX + 2 CO2 + 2 H2O (R03220, EC 1.3.3.3). Catalysed by coproporphyrinogen III oxidase: hemF (PE062_05195). Alternatively: Coproporphyrinogen III + 2 S-Adenosyl-L-methionine <=> Protoporphyrinogen IX + 2 CO2 + 2 L-Methionine + 2 5'-Deoxyadenosine (R06895, EC 1.3.98.3). Catalysed by oxygen-independent coproporphyrinogen III oxidase: hemN (PE062_05875).
9. Protoporphyrinogen IX => Protoporphyrin. Protoporphyrinogen IX + 3 Acceptor <=> Protoporphyrin + 3 Reduced acceptor (R12605, EC 1.3.99.-). Catalysed by protoporphyrinogen IX oxidase: PE062_03345.
10. Protoporphyrin => Heme. Protoporphyrin + Fe2+ <=> Heme + 2 H+ (R00310, EC 4.98.1.1). Catalysed by protoporphyrin/coproporphyrin ferrochelatase: hemH (PE062_01695).

[Siroheme biosynthesis, glutamyl-tRNA => siroheme (module M00846, complete in this genome)]
1. L-Glutamyl-tRNA(Glu) => (S)-4-Amino-5-oxopentanoate. Reaction R04109 (hemA), as in step 2 of module M00121.
2. (S)-4-Amino-5-oxopentanoate => 5-Aminolevulinate. Reaction R02272 (hemL), as in step 3 of module M00121.
3. 5-Aminolevulinate => Porphobilinogen. Reaction R00036 (hemB), as in step 4 of module M00121.
4. Porphobilinogen => Hydroxymethylbilane. Reaction R00084 (hemC), as in step 5 of module M00121.
5. Hydroxymethylbilane => Uroporphyrinogen III. Reaction R03165 (PE062_04480), as in step 6 of module M00121.
6. Uroporphyrinogen III => Precorrin 2. 2 S-Adenosyl-L-methionine + Uroporphyrinogen III <=> 2 S-Adenosyl-L-homocysteine + Precorrin 2 (R03194, EC 2.1.1.107). Catalysed by uroporphyrin-III C-methyltransferase / precorrin-2 dehydrogenase / sirohydrochlorin ferrochelatase: cysG (PE062_17195); uroporphyrin-III C-methyltransferase: cobA (PE062_12035).
7. Precorrin 2 => Sirohydrochlorin. Precorrin 2 + NAD+ <=> Sirohydrochlorin + NADH + H+ (R03947, EC 1.3.1.76). Catalysed by uroporphyrin-III C-methyltransferase / precorrin-2 dehydrogenase / sirohydrochlorin ferrochelatase: cysG.
8. Sirohydrochlorin => Siroheme. Siroheme + 2 H+ <=> Fe2+ + Sirohydrochlorin (R02864, EC 4.99.1.4). Catalysed by uroporphyrin-III C-methyltransferase / precorrin-2 dehydrogenase / sirohydrochlorin ferrochelatase: cysG.

[Further reactions]
- Coproporphyrin III => Fe-coproporphyrin III. Fe-coproporphyrin III + 2 H+ <=> Coproporphyrin III + Fe2+ (R11329, EC 4.99.1.9). Catalysed by protoporphyrin/coproporphyrin ferrochelatase: hemH.
- Uroporphyrinogen I => Coproporphyrinogen I. Uroporphyrinogen I <=> Coproporphyrinogen I + 4 CO2 (R04972, EC 4.1.1.37). Catalysed by uroporphyrinogen decarboxylase: hemE.
- Fe2+ => Fe3+. Oxygen + 4 Fe2+ + 4 H+ <=> 4 Fe3+ + 2 H2O (R00078, EC 1.16.3.1). Catalysed by bacterioferritin: PE062_22010, bfr (PE062_24530).
- Heme => Heme O. Heme + H2O + trans,trans-Farnesyl diphosphate <=> Heme O + Diphosphate (R07411, EC 2.5.1.141). Catalysed by heme o synthase: cyoE (PE062_24920).
- Heme O => Heme A. Heme O + H2O + 2 Acceptor <=> Heme A + 2 Reduced acceptor (R07412, EC 1.17.99.9). Catalysed by heme a synthase: PE062_24915.

[Modules complete in this genome]
- Heme biosynthesis, plants and bacteria, glutamate => heme (M00121)
- Siroheme biosynthesis, glutamyl-tRNA => siroheme (M00846)
